Organism: Mucilaginibacter gossypii. Proteins placed by automatic annotation (unreviewed entries).

Sub-pathway: protein N(6)-(lipoyl)lysine from octanoyl-[acyl-carrier-protein]
Step 1 of 2: lipoyl(octanoyl) transferase (EC 2.3.1.181). Genes: lipB (SAMN05192573_105211, A0A1G7XY83)
  octanoyl-[ACP] + L-lysyl-[protein] = N(6)-octanoyl-L-lysyl-[protein] + holo-[ACP] + H(+) [RHEA:17665]
Step 2 of 2: lipoyl synthase (EC 2.8.1.8). Genes: lipA (SAMN05192573_11531, A0A1G8H428)
  [[Fe-S] cluster scaffold protein carrying a second [4Fe-4S](2+) cluster] + N(6)-octanoyl-L-lysyl-[protein] + 2 oxidized [2Fe-2S]-[ferredoxin] + 2 S-adenosyl-L-methionine + 4 H(+) = [[Fe-S] cluster scaffold protein] + N(6)-[(R)-dihydrolipoyl]-L-lysyl-[protein] + 4 Fe(3+) + 2 hydrogen sulfide + 2 5'-deoxyadenosine + 2 L-methionine + 2 reduced [2Fe-2S]-[ferredoxin] [RHEA:16585]

Pathway: protein lipoylation via endogenous pathway (protein modification) in Mucilaginibacter gossypii.
